Starch and sucrose metabolism - Streptomyces glaucescens
KEGG pathway sgu00500
Organism: Streptomyces glaucescens (Prokaryotes > Bacteria > Actinomycetota > Streptomyces)
The steps and any description are KEGG's general ones. This genome's genes are matched to them by orthology.
Class: Metabolism > Carbohydrate metabolism

[Trehalose biosynthesis, D-glucose-1P => trehalose (module M00565, partly present)]
1) D-Glucose 1-phosphate => ADP-glucose. ATP + D-Glucose 1-phosphate <=> Diphosphate + ADP-glucose (R00948, EC 2.7.7.27). Catalysed by glucose-1-phosphate adenylyltransferase: glgC (SGLAU_29160).
2) ADP-glucose => Amylose. Reaction R02421. No gene is listed for this step.
3) Amylose <=> Starch (R02110, EC 2.4.1.18). Catalysed by 1,4-alpha-glucan branching enzyme: glgB2 (SGLAU_02545), glgB1 (SGLAU_23355).
4) Starch => Maltodextrin. Starch + n H2O <=> (n+1) Maltodextrin (R11261, EC 3.2.1.68). Catalysed by isoamylase: glgX1 (SGLAU_02515), SGLAU_06980, glgX2 (SGLAU_23415), glgX3 (SGLAU_26155).
5) Maltodextrin <=> 1-alpha-D-[(1->4)-alpha-D-Glucosyl](n-1)-alpha-D-glucopyranoside (R01824, EC 5.4.99.15). Catalysed by (1->4)-alpha-D-glucan 1-alpha-D-glucosylmutase: SGLAU_26150.
6) 1-alpha-D-[(1->4)-alpha-D-Glucosyl](n-1)-alpha-D-glucopyranoside => alpha,alpha-Trehalose. 1-alpha-D-[(1->4)-alpha-D-Glucosyl](n-1)-alpha-D-glucopyranoside + H2O <=> alpha,alpha-Trehalose + Maltodextrin (R11256, EC 3.2.1.141). Catalysed by maltooligosyltrehalose trehalohydrolase: treZ (SGLAU_26130).

[Further reactions]
* D-Glucose 1-phosphate => UDP-glucose. UTP + D-Glucose 1-phosphate <=> Diphosphate + UDP-glucose (R00289, EC 2.7.7.9). Catalysed by UTP--glucose-1-phosphate uridylyltransferase: SGLAU_14525.
* Starch => D-Glucose 1-phosphate. Starch + Orthophosphate <=> Amylose + D-Glucose 1-phosphate (R02111, EC 2.4.1.1). Catalysed by glycogen phosphorylase: glgP (SGLAU_23375); 4-alpha-glucanotransferase: SGLAU_12145, gacQ (SGLAU_01030).
* D-Glucose 1-phosphate => CDP-glucose. CTP + D-Glucose 1-phosphate <=> Diphosphate + CDP-glucose (R00956, EC 2.7.7.33). Catalysed by glucose-1-phosphate cytidylyltransferase: strQ (SGLAU_01135).
* D-Glucose => D-Glucose 6-phosphate. ATP + D-Glucose <=> ADP + D-Glucose 6-phosphate (R00299, EC 2.7.1.2). Catalysed by glucokinase: SGLAU_00215, glkA (SGLAU_09690), SGLAU_03915, SGLAU_15455, SGLAU_26900.
* alpha,alpha-Trehalose => D-Glucose + beta-D-Glucose 1-phosphate. alpha,alpha-Trehalose + Orthophosphate <=> D-Glucose + beta-D-Glucose 1-phosphate (R02727, EC 2.4.1.64). Catalysed by alpha,alpha-trehalose phosphorylase: SGLAU_30250.
* D-Glucose 6-phosphate <=> D-Fructose 6-phosphate (R00771, EC 5.3.1.9). Catalysed by glucose-6-phosphate isomerase: pgi2 (SGLAU_08715), pgi1 (SGLAU_27920).
* UDP-glucose + D-Glucose 6-phosphate => alpha,alpha'-Trehalose 6-phosphate. UDP-glucose + alpha-D-Glucose 6-phosphate <=> UDP + alpha,alpha'-Trehalose 6-phosphate (R02737, EC 2.4.1.15). Catalysed by trehalose 6-phosphate synthase: SGLAU_15435.
* alpha,alpha'-Trehalose 6-phosphate => alpha,alpha-Trehalose. alpha,alpha'-Trehalose 6-phosphate + H2O <=> alpha,alpha-Trehalose + Orthophosphate (R02778, EC 3.1.3.12). Catalysed by trehalose 6-phosphate phosphatase: SGLAU_15440.
* alpha,alpha-Trehalose => alpha,alpha'-Trehalose 6-phosphate. alpha,alpha-Trehalose + Protein N(pi)-phospho-L-histidine <=> alpha,alpha'-Trehalose 6-phosphate + Protein histidine (R02780, EC 2.7.1.201). Catalysed by sugar PTS system EIIA component: SGLAU_05560.
* D-Glucose 1-phosphate + ADP-glucose => alpha-Maltose 1-phosphate. ADP-glucose + D-Glucose 1-phosphate <=> ADP + alpha-Maltose 1-phosphate (R11530, EC 2.4.1.342). Catalysed by alpha-maltose-1-phosphate synthase: glgA (SGLAU_29155).
* alpha-Maltose 1-phosphate => Amylose. alpha-Maltose 1-phosphate + Amylose(n) <=> Orthophosphate + Amylose(n+2) (R09994, EC 2.4.99.16). Catalysed by starch synthase (maltosyl-transferring): glgE2 (SGLAU_02530), glgE1 (SGLAU_23370).
* Cellulose => Cellobiose. Cellulose + H2O <=> Cellulose + Cellobiose (R02886, EC 3.2.1.91). Catalysed by cellulose 1,4-beta-cellobiosidase: SGLAU_27585, guxA1 (SGLAU_26660).
* Cellobiose => D-Glucose. Cellobiose + H2O <=> 2 D-Glucose (R00306, EC 3.2.1.21). Catalysed by beta-glucosidase: SGLAU_24455, SGLAU_26655; beta-glucosidase: bglA (SGLAU_30525), SGLAU_30550, SGLAU_12770, SGLAU_30635, SGLAU_11525.
* 6-Phospho-beta-D-glucosyl-(1,4)-D-glucose => D-Glucose 6-phosphate + D-Glucose. 6-Phospho-beta-D-glucosyl-(1,4)-D-glucose + H2O <=> D-Glucose + D-Glucose 6-phosphate (R00839, EC 3.2.1.86). Catalysed by 6-phospho-beta-glucosidase: SGLAU_27960, SGLAU_12175.
* Cellulose => Cellodextrin. Cellulose + H2O <=> Cellulose + Cellodextrin (R11307, EC 3.2.1.4). Catalysed by endoglucanase: celA (SGLAU_30920), SGLAU_12910, cel1 (SGLAU_29995), celD (SGLAU_26645).
* Cellodextrin => Cellobiose + D-Glucose. Cellodextrin + (n-2) H2O <=> (n-2) D-Glucose + Cellobiose (R02887, EC 3.2.1.21). Catalysed by beta-glucosidase: SGLAU_24455, SGLAU_26655; beta-glucosidase: bglA, SGLAU_30550, SGLAU_12770, SGLAU_30635, SGLAU_11525.
* Cellodextrin <=> Cellobiose (R11308, EC 3.2.1.4, 3.2.1.91). Catalysed by endoglucanase: celA, SGLAU_12910, cel1, celD; cellulose 1,4-beta-cellobiosidase: SGLAU_27585, guxA1.
* Starch <=> Dextrin + Maltose (R02112, EC 3.2.1.1). Catalysed by alpha-amylase: amy (SGLAU_10130), gacE2 (SGLAU_00940), SGLAU_25410; maltose alpha-D-glucosyltransferase / alpha-amylase: treS1 (SGLAU_02535), treS2 (SGLAU_23365).
* Maltose => D-Glucose. Maltose + H2O <=> 2 D-Glucose (R00028, EC 3.2.1.20). Catalysed by alpha-glucosidase: SGLAU_08685, SGLAU_02270, SGLAU_10135, gacE1 (SGLAU_00950), SGLAU_05580, SGLAU_17780.
* Maltose <=> alpha,alpha-Trehalose (R01557, EC 5.4.99.16). Catalysed by maltose alpha-D-glucosyltransferase / alpha-amylase: treS1, treS2.
* Maltose => Maltose 6'-phosphate. Protein N(pi)-phospho-L-histidine + Maltose <=> Protein histidine + Maltose 6'-phosphate (R04111, EC 2.7.1.208). Catalysed by sugar PTS system EIIA component: SGLAU_05560.
* Maltose => D-Glucose + Amylose. Amylose + n D-Glucose <=> n Maltose (R05196, EC 2.4.1.25). Catalysed by 4-alpha-glucanotransferase: SGLAU_12145, gacQ.
* Maltose => alpha-Maltose 1-phosphate. ATP + Maltose <=> ADP + alpha-Maltose 1-phosphate (R09945, EC 2.7.1.175). Catalysed by maltokinase: SGLAU_02540, SGLAU_07025, SGLAU_23360.
* Dextrin => D-Glucose. Dextrin + H2O <=> D-Glucose + Dextrin (R01791, EC 3.2.1.10). Catalysed by oligo-1,6-glucosidase: malL (SGLAU_31820).
* Maltodextrin => Maltose. Maltodextrin + H2O <=> Maltose (R11262, EC 3.2.1.1). Catalysed by alpha-amylase: amy, gacE2, SGLAU_25410; maltose alpha-D-glucosyltransferase / alpha-amylase: treS1, treS2.
* Sucrose => D-Glucose + D-Fructose. Sucrose + H2O <=> D-Fructose + D-Glucose (R00801, EC 3.2.1.10, 3.2.1.20). Catalysed by oligo-1,6-glucosidase: malL; alpha-glucosidase: SGLAU_08685, SGLAU_02270, SGLAU_10135, gacE1, SGLAU_05580, SGLAU_17780.
* D-Fructose => D-Fructose 6-phosphate. ATP + D-Fructose <=> ADP + D-Fructose 6-phosphate (R00760, EC 2.7.1.4). Catalysed by fructokinase: SGLAU_08785.
* Sucrose => Sucrose 6-phosphate. Sucrose + Protein N(pi)-phospho-L-histidine <=> Sucrose 6-phosphate + Protein histidine (R00811, EC 2.7.1.211). Catalysed by sucrose PTS system EIIBCA or EIIBC component: SGLAU_15390.
* Isomaltose => D-Glucose. Isomaltose + H2O <=> alpha-D-Glucose + D-Glucose (R01718, EC 3.2.1.10). Catalysed by oligo-1,6-glucosidase: malL.
* beta-D-Glucoside => D-Glucose. beta-D-Glucoside + H2O <=> D-Glucose + ROH (R03527, EC 3.2.1.21). Catalysed by beta-glucosidase: SGLAU_24455, SGLAU_26655; beta-glucosidase: bglA, SGLAU_30550, SGLAU_12770, SGLAU_30635, SGLAU_11525.
